Organism: Arabidopsis thaliana

Receptors in cell-cell communication lists:
- ANX1 (Receptor-like protein kinase ANXUR1): listed by PlantPhoneDB; from orthologs
- ANX2 (Receptor-like protein kinase ANXUR2): listed by PlantPhoneDB; from orthologs
- AT2G21480: listed by PlantPhoneDB; from orthologs
- AT2G23200: listed by PlantPhoneDB; from orthologs
- AT2G39360: listed by PlantPhoneDB; from orthologs
- AT4G39110: listed by PlantPhoneDB; from orthologs
- AT5G24010: listed by PlantPhoneDB; from orthologs
- AT5G38990: listed by PlantPhoneDB; from orthologs
- AT5G39000: listed by PlantPhoneDB; from orthologs
- AT5G39020: listed by PlantPhoneDB; from orthologs
- AT5G39030: listed by PlantPhoneDB; from orthologs
- AT5G61350: listed by PlantPhoneDB; from orthologs
- FER (Receptor-like protein kinase FERONIA): listed by PlantPhoneDB; from orthologs
- HERK2: listed by PlantPhoneDB; from orthologs
- THE1 (Receptor-like protein kinase THESEUS 1): listed by PlantPhoneDB; from orthologs

Ligand: HERK1
Protein name: Receptor-like protein kinase HERK 1